Organism: Vaccinium macrocarpon
Source: MapMan bin assignment (PLAZA 5.0)

Genes assigned to this bin (1):
- vmacro20858

MapMan bin: Photosynthesis > photophosphorylation > linear electron flow > ferredoxin-NADP reductase (FNR) activity > FNR membrane-tethering > FNR-recruitment protein (TROL)
Identifier: 1.1.5.2.2.1
Parent bin: Photosynthesis > photophosphorylation > linear electron flow > ferredoxin-NADP reductase (FNR) activity > FNR membrane-tethering
